Organism: Arenimonas terrae. Proteins placed by automatic annotation (unreviewed entries).

Member: anhydro-N-acetylmuramic acid kinase (EC 2.7.1.170). Genes: anmK (E1B00_15405, A0A5C4RPD6)
  1,6-anhydro-N-acetyl-beta-muramate + ATP + H2O = N-acetyl-D-muramate 6-phosphate + ADP + H(+) [RHEA:24952]

Pathway: 1,6-anhydro-N-acetylmuramate degradation (amino-sugar metabolism) in Arenimonas terrae.
